Ligand: APLP1
Organism: Canis lupus familiaris

Receptors in cell-cell communication lists:
CNTN3: listed by ConnectomeDB2025; inferred from the human pair; PMID 34958801
CNTN4: listed by ConnectomeDB2025; inferred from the human pair; PMID 34958801
CNTN5: listed by ConnectomeDB2025; inferred from the human pair; PMID 34958801